7-cyano-7-deazaguanine biosynthesis in Candidatus Pantoea floridensis

Class: Purine metabolism. Proteins placed by automatic annotation (unreviewed entries).

Member: 6-carboxytetrahydropterin synthase (EC 4.1.2.50). Genes: SAMN06273570_2707 (A0A286BW05)
  7,8-dihydroneopterin 3'-triphosphate + H2O = 6-carboxy-5,6,7,8-tetrahydropterin + triphosphate + acetaldehyde + 2 H(+) [RHEA:27966]
Member: 7-carboxy-7-deazaguanine synthase (EC 4.3.99.3). Genes: queE (SAMN06273570_2705, A0A286BVY7)
  6-carboxy-5,6,7,8-tetrahydropterin + H(+) = 7-carboxy-7-carbaguanine + NH4(+) [RHEA:27974]
Member: 7-cyano-7-deazaguanine synthase (EC 6.3.4.20). Genes: queC (SAMN06273570_0820, A0A286BQT1)
  7-carboxy-7-carbaguanine + NH4(+) + 2 ATP = 7-cyano-7-carbaguanine + 2 AMP + 2 diphosphate + 2 H(+) [RHEA:27982]
